Pyridoxal 5'-phosphate salvage in Pseudoduganella lurida

Class: Cofactor metabolism. Proteins placed by automatic annotation (unreviewed entries).

Sub-pathway: pyridoxal 5'-phosphate from pyridoxine 5'-phosphate
Step 1 of 1: pyridoxal 5'-phosphate synthase (EC 1.4.3.5). Genes: pdxH (IP91_01955, A0A562RC38)
  pyridoxine 5'-phosphate + O2 = pyridoxal 5'-phosphate + H2O2 [RHEA:15149]
  pyridoxamine 5'-phosphate + O2 + H2O = pyridoxal 5'-phosphate + H2O2 + NH4(+) [RHEA:15817]
